2490856.3 (emmamglass/ProbioticsAndWomensHealth): Phenylalanine metabolism
Organism: Paenibacillus oralis
19 reactions and 37 genes.
The model file names no subsystems; reactions are grouped by the subsystem or pathway that their identifiers have in BiGG, VMH, KEGG or MetaCyc, so a group may be only a fragment of its pathway.
Gene identifiers with a prefix, such as stea:C0679_15185, appear to be sequence matches in KEGG and can belong to other species.

- Phenylpyruvate + L-Glutamate ⇌ L-Phenylalanine + 2-Oxoglutarate in the cytosol. Phenylalanine Transaminase (EC 2.6.1.1, 2.6.1.5, 2.6.1.57), encoded by stea:C0679_15185 or tphg:FUT81_09625 or plut:EI981_10395 or mdv:C5Q96_00430 or pow:IJ21_31690.
- 2-Phenylacetamide + H2O + H+ ⇌ NH3 + PACT in the cytosol. 2-phenylacetamide amidohydrolase (EC 3.5.1.4), encoded by lagg:B0E33_10030 or pxl:BS614_07245 or fbt:D770_25305 or pjd:Pjdr2_0528 or vei:Veis_0353 or paea:R70723_07540.
- PACT + ATP + CoA → Phenylacetyl-CoA + PPi + AMP + 2 H+ in the cytosol. Phenylacetate-Coa Ligase (EC 6.2.1.30), encoded by dba:Dbac_1405 or tcm:HL41_08555 or dwd:DSCW_47150 or hau:Haur_0374 or ifl:C1H71_18070 or dalk:DSCA_28400.
- H2O + Phenylacetyl-CoA → 2-phenylacetate + CoA + H+ in the cytosol. R09840 (EC 3.1.2.-), encoded by mtp:Mthe_0286.
- NADPH + O2 + H+ + Phenylacetyl-CoA → 2-(1,2-Epoxy-1,2-dihydrophenyl)acetyl-CoA + H2O + NADP in the cytosol. Phenylacetyl-Coa:Oxygen Oxidoreductase (1,2-Epoxidizing) (EC 1.14.13.149), encoded by beo:BEH_11170.
- H2O + 2 Chinone + Phenylacetyl-CoA ⇌ Phenylglyoxylyl-CoA + 2 Quinol in the cytosol. phenylacetyl-CoA:quinone oxidoreductase (EC 1.17.5.1), encoded by eba:ebA5392.
- H2O + Phenylglyoxylyl-CoA → CoA + H+ + Benzoylformate in the cytosol. phenylglyoxylyl-CoA hydrolase (EC 3.1.2.25), encoded by eba:ebA5392.
- 2-Hydroxy-6-ketononatrienedioate + H2O → Oxopent-4-enoate + H+ + Fumarate in the cytosol. 2-hydroxy-6-ketononotrienedioate hydrolase (EC 3.7.1.-, 3.7.1.14), encoded by bmyo:BG05_2581.
- 2-Hydroxy-6-oxonona-2,4-diene-1,9-dioate + H2O → Succinate + H+ + Oxopent-4-enoate in the cytosol. 2-Hydroxy-6-Oxonona-2,4-Diene-1,9-Dioate Succinylhydrolase (EC 3.7.1.-, 3.7.1.14), encoded by bmyo:BG05_2581.
- (E)-Cinnamate + NADH + O2 + H+ → cis-3-(3-Carboxyethenyl)-3,5-cyclohexadiene-1,2-diol + NAD in the cytosol. trans-Cinnamate,NADH:oxygen oxidoreductase (2,3-hydroxylating) (EC 1.14.12.19), encoded by pkb:B4V02_00775.
- (3S)-3-Hydroxyadipyl-CoA ⇌ 5-Carboxy-2-pentenoyl-CoA + H2O in the cytosol. 2,3-Dehydroadipyl-Coa Hydratase (EC 4.2.1.17), encoded by dex:HWD60_13890.
- NAD + CoA + Acetaldehyde ⇌ NADH + Acetyl-CoA + H+ in the cytosol. Acetaldehyde Dehydrogenase (Acetylating) (EC 1.2.1.10), encoded by ckl:CKL_1077 or cno:NT01CX_0488 or plen:EIM92_13435.
- Hippurate + H2O ⇌ Glycine + Benzoate in the cytosol. N-Benzoylglycine amidohydrolase (EC 3.5.1.32), encoded by smk:Sinme_0203 or alf:CFBP5473_01415 or parb:CJU94_17480 or haa:A5892_06050 or care:LT85_2499 or aak:AA2016_6286.
- Phenethylamine + H2O + O2 → alpha-Tolualdehyde + NH3 + H2O2 in the cytosol. Aminephen-Rxn.P (EC 1.4.3.21, 1.4.3.4, 1.4.3.6), encoded by ppq:PPSQR21_025300.
- NAD + (3S)-3-Hydroxyadipyl-CoA ⇌ 3-Oxoadipyl-CoA + NADH + H+ in the cytosol. 3-Hydroxyadipyl-Coa Dehydrogenase (EC 1.1.1.157, 1.1.1.35), encoded by plut:EI981_10580.
- Pyruvate + Acetaldehyde ⇌ 4-Hydroxy-2-oxovalerate in the cytosol. 4-Hydroxy-2-Oxopentanoate Pyruvate-Lyase (Acetaldehyde-Forming) (EC 4.1.3.39), encoded by plen:EIM92_20300.
- NADH + H+ + (E)-Cinnamate ⇌ Phenylpropanoate + NAD in the cytosol. Phenylpropanoate:NAD+ delta2-oxidoreductase (EC 1.3.1.31), encoded by acel:acsn021_18220.
- Phenylpropanoate + NADH + O2 + H+ → cis-3-(3-carboxyethyl)-3,5-cyclohexadiene-1,2-diol + NAD in the cytosol. 3-phenylpropanoate,NADH:oxygen oxidoreductase (2,3-hydroxylating) (EC 1.14.12.19), encoded by pkb:B4V02_00775.
- Caffeoyl-CoA + S-Adenosyl-L-methionine ⇌ Feruloyl-CoA + S-Adenosyl-homocysteine + H+ in the cytosol. Caffeoyl-CoA O-methyltransferase (EC 2.1.1.104), encoded by plut:EI981_19530.